MapMan bin: RNA processing > messenger ribonucleoprotein particle (mRNP) > mRNP export > TREX/THO mRNP trafficking complex > ALY/Tho4 mRNA-binding adaptor component
Species: Ostreococcus lucimarinus
Database: MapMan bin assignment (Mercator4 X4, Ensembl Plants 39)
Identifier: 16.9.1.1.2
Parent bin: RNA processing > messenger ribonucleoprotein particle (mRNP) > mRNP export > TREX/THO mRNP trafficking complex

Genes assigned to this bin (1):
- OSTLU_29370 (hypothetical protein)
